# Teichoic acid biosynthesis - Terrabacter sp. C0L_2
KEGG pathway ted00552
Organism: Terrabacter sp. C0L_2 (Prokaryotes > Bacteria > Actinomycetota > Terrabacter)
Projected from a reference pathway through KEGG orthologs, so not all of it need apply to this organism.
Class: Metabolism > Glycan biosynthesis and metabolism

[Reactions]
  di-trans,poly-cis-Undecaprenyl diphosphate => di-trans,poly-cis-Undecaprenyl phosphate. di-trans,poly-cis-Undecaprenyl diphosphate + H2O <=> di-trans,poly-cis-Undecaprenyl phosphate + Orthophosphate (R05627, EC 3.6.1.27). Catalysed by undecaprenyl-diphosphatase: U5C87_14455.
  UDP-N-acetyl-D-glucosamine + di-trans,poly-cis-Undecaprenyl phosphate => N-Acetyl-alpha-D-glucosaminyl-diphospho-ditrans,octacis-undecaprenol. UDP-N-acetyl-D-glucosamine + di-trans,poly-cis-Undecaprenyl phosphate <=> N-Acetyl-alpha-D-glucosaminyl-diphospho-ditrans,octacis-undecaprenol + UMP (R12859, EC 2.7.8.33). Catalysed by UDP-GlcNAc:undecaprenyl-phosphate/decaprenyl-phosphate GlcNAc-1-phosphate transferase: U5C87_19965.
  CDP-glycerol + 4-O-[(2R)-1-Glycerophospho]-N-acetyl-beta-D-mannosaminyl-(1->4)-N-acetyl-alpha-D-glucosaminyl-diphospho-ditrans,octacis-undecaprenol => PolyGroP-WTA. n CDP-glycerol + 4-O-[(2R)-1-Glycerophospho]-N-acetyl-beta-D-mannosaminyl-(1->4)-N-acetyl-alpha-D-glucosaminyl-diphospho-ditrans,octacis-undecaprenol <=> n CMP + PolyGroP-WTA (R12861, EC 2.7.8.12). Catalysed by CDP-glycerol glycerophosphotransferase: U5C87_11505.
